Heme biosynthesis in Musicola paradisiaca Ech703

Genome GCF_000023545.1 (Gammaproteobacteria); 12 of 14 orthologous groups present.

- GlnS, Glutamyl-tRNA synthetase (COG0008; EC 6.1.1.17): DD703_RS05615 (WP_012764738.1, 552 aa), DD703_RS13915 (WP_015854480.1, 472 aa), DD703_RS14045 (WP_015854502.1, 302 aa)
- HemA, Glutamyl-tRNA reductase (COG0373; EC 1.2.1.70): DD703_RS09265 (WP_012765465.1, 418 aa)
- HemL, Glutamate-1-semialdehyde aminotransferase (COG0001; EC 5.4.3.8): DD703_RS14000 (WP_015854493.1, 426 aa)
- HemB, Delta-aminolevulinic acid dehydratase (porphobilinogen synthase) (COG0113; EC 4.2.1.24): DD703_RS18765 (WP_015855403.1, 340 aa)
- HemC, Porphobilinogen deaminase (COG0181; EC 2.5.1.61): DD703_RS01155 (WP_012763868.1, 313 aa)
- HemD, Uroporphyrinogen-III synthase (COG1587; EC 4.2.1.75): DD703_RS01150 (WP_012763867.1, 246 aa)
- HemE, Uroporphyrinogen-III decarboxylase (COG0407; EC 4.1.1.37): DD703_RS18510 (WP_015855364.1, 360 aa)
- HemF, Coproporphyrinogen III oxidase, oxygen-dependent (COG0408; EC 1.3.3.3): DD703_RS15960 (WP_023638453.1, 308 aa)
- HemN, Coproporphyrinogen III oxidase, SAM-dependent (COG0635; EC 1.3.98.3): DD703_RS03860 (WP_012764400.1, 378 aa), DD703_RS19800 (WP_015855609.1, 457 aa)
- FldA, Protoporphyrinogen IX dehydrogenase (menaquionone) (COG0716; EC 1.3.5.3): DD703_RS02590 (WP_012764140.1, 176 aa), DD703_RS05625 (WP_012764740.1, 175 aa), DD703_RS14875 (WP_015854662.1, 149 aa), DD703_RS16410 (WP_015854965.1, 172 aa), DD703_RS19915 (WP_015855628.1, 147 aa)
- HemH, Protoheme ferro-lyase (ferrochelatase) (COG0276; EC 4.99.1.1): DD703_RS05135 (WP_012764647.1, 320 aa)
- CysG2, Siroheme synthase (precorrin-2 oxidase/ferrochelatase domain) (COG1648; EC 1.3.1.76): DD703_RS04305 (WP_012764489.1, 472 aa)
Not found in this genome: HemY (COG1232), HemJ (COG1981)
